Tartrate degradation in Azospirillum humicireducens

Class: Carbohydrate acid metabolism. Proteins placed by automatic annotation (unreviewed entries).

Sub-pathway: 2-hydroxy-3-oxosuccinate from L-tartrate
Step 1 of 1: tartrate dehydrogenase (EC 1.1.1.93); tartrate decarboxylase (EC 4.1.1.73); D-malate dehydrogenase (decarboxylating) (EC 1.1.1.83). Genes: A6A40_18610 (A0A2R4VRL7)
  tartrate + NAD(+) = 2-hydroxy-3-oxosuccinate + NADH + H(+) [RHEA:18853]
  (2R,3R)-tartrate + H(+) = (R)-glycerate + CO2 [RHEA:13317]
  (R)-malate + NAD(+) = pyruvate + CO2 + NADH [RHEA:18365]
  (2R,3R)-tartrate + NAD(+) = 2-hydroxy-3-oxosuccinate + NADH + H(+) [RHEA:15209]
  (2R,3S)-tartrate + NAD(+) = 2-hydroxy-3-oxosuccinate + NADH + H(+) [RHEA:16457]
